A KEGG organism pathway
Organism: Neobacillus drentensis (Prokaryotes > Bacteria > Bacilli > Neobacillus)
Genes are placed on KEGG's reference pathway by orthology. The organism may not use every step.

Reactions:
Chloroacetaldehyde => Chloroacetic acid. Chloroacetaldehyde + NAD+ + H2O <=> Chloroacetic acid + NADH + H+ (R05286, EC 1.2.1.3). Catalysed by aldehyde dehydrogenase (NAD+): L1999_11870, L1999_13225, L1999_16210.
Chloroacetic acid => Glycolate. Chloroacetic acid + H2O <=> Glycolate + Hydrochloric acid (R05287, EC 3.8.1.2). Catalysed by 2-haloacid dehalogenase: L1999_18430.
trans-3-Chloro-2-propene-1-ol => trans-3-Chloroallyl aldehyde. trans-3-Chloro-2-propene-1-ol + NAD+ <=> trans-3-Chloroallyl aldehyde + NADH + H+ (R05233, EC 1.1.1.1). Catalysed by S-(hydroxymethyl)glutathione dehydrogenase / alcohol dehydrogenase: L1999_13995, L1999_26740; acetaldehyde dehydrogenase / alcohol dehydrogenase: adhE (L1999_07515), adhE (L1999_16470).
trans-3-Chloroallyl aldehyde => trans-3-Chloroacrylic acid. trans-3-Chloroallyl aldehyde + H2O <=> trans-3-Chloroacrylic acid + 2 H+ (R05237, EC 1.2.1.3). Catalysed by aldehyde dehydrogenase (NAD+): L1999_11870, L1999_13225, L1999_16210.
cis-3-Chloro-2-propene-1-ol => cis-3-Chloroallyl aldehyde. cis-3-Chloro-2-propene-1-ol + NAD+ <=> cis-3-Chloroallyl aldehyde + NADH + H+ (R05234, EC 1.1.1.1). Catalysed by S-(hydroxymethyl)glutathione dehydrogenase / alcohol dehydrogenase: L1999_13995, L1999_26740; acetaldehyde dehydrogenase / alcohol dehydrogenase: adhE.
cis-3-Chloroallyl aldehyde => cis-3-Chloroacrylic acid. cis-3-Chloroallyl aldehyde + H2O <=> cis-3-Chloroacrylic acid + 2 H+ (R05238, EC 1.2.1.3). Catalysed by aldehyde dehydrogenase (NAD+): L1999_11870, L1999_13225, L1999_16210.

This pathway is Chloroalkane and chloroalkene degradation - Neobacillus drentensis.
KEGG pathway ndt00625
Class: Metabolism > Xenobiotics biodegradation and metabolism
